Synthesis of IP3 and IP4 in the cytosol

Organism: Saccharomyces cerevisiae
Source: Reactome R-SCE-1855204; GO: inositol phosphate metabolic process (GO:0043647)

Inferred computationally, by protein orthology, from the curated human pathway; names of forms and residue numbers follow that pathway's proteins.

Parent pathway: Inositol phosphate metabolism

Evidence (PubMed): 20414202, 11331907

Steps (the source gives no order):

1. PI(4,5)P2 is hydrolysed to I(1,4,5)P3 and DAG by cytosolic PLC[2] at the plasma membrane
Reaction: H2O [cytosol] + PIP2 [plasma membrane] → H+ [cytosol] + IP3 [cytosol] + DAG [plasma membrane]
Catalyst: PLCbz [cytosol], phosphatidylinositol-4,5-bisphosphate phospholipase C activity (EC 3.1.4.11)
Where:
  PIP2 = 1-phosphatidyl-1D-myo-inositol 4,5-bisphosphate(5-)
  IP3 = 1D-myo-inositol 1,4,5-trisphosphate(6-)
  DAG = 1,2-diacyl-sn-glycerol
  PLCbz = any of PLCB1:Ca2+, PLCB2:Ca2+, PLCB3:Ca2+, PLCB4:Ca2+
  PLCB1:Ca2+ = complex of PLCB1 (PLC1), Ca2+
  PLCB2:Ca2+ = complex of PLCB2 (PLC1), Ca2+
  PLCB3:Ca2+ = complex of PLCB3 (PLC1), Ca2+
  PLCB4:Ca2+ = complex of Ca2+, PLCB4 (PLC1)
Evidence (PubMed): 15790568, 15579586, 8454637, 8530101, 11118617, 1644792, 8407970, 1333955
Follows, from another pathway: PI4P is phosphorylated to PI(4,5)P2 by PIP5K1A-C at the plasma membrane (in Synthesis of PIPs at the plasma membrane); PTEN dephosphorylates PIP3 (in Synthesis of PIPs at the plasma membrane); PI5P is phosphorylated to PI(4,5)P2 by PIP4K2 dimers at the plasma membrane (in Synthesis of PIPs at the plasma membrane)
Leads on, in another pathway, to: DAG stimulates protein kinase C-delta (in Role of phospholipids in phagocytosis); I(1,4,5)P3 is dephosphorylated to I(1,4)P2 by INPP5(4) in the cytosol (in Synthesis of IP2, IP, and Ins in the cytosol)

2. I(1,3,4,5)P4 is dephosphorylated to I(1,3,4)P3 by INPP5[3]/ITPK1 in the cytosol
Reaction: I(1,3,4,5)P4 + H2O → Pi + I(1,3,4)P3
Takes place in: cytosol
Catalyst: INPP5(4), inositol-1,3,4,5-tetrakisphosphate 5-phosphatase activity (EC 3.1.3.56)
Where:
  I(1,3,4,5)P4 = 1D-myo-inositol 1,3,4,5-tetrakisphosphate(8-)
  I(1,3,4)P3 = 1D-myo-inositol 1,3,4-trisphosphate(6-)
  INPP5(4) = any of INP54(1-1006), Homologues of SYNJ1
  Homologues of SYNJ1 = any of INP52(1-1573), INP53(1-1573)
Evidence (PubMed): 10593988, 12223481, 15474001, 9430698, 8723348, 7761412, 15316017, 11909533, 8769125

3. I(1,3,4,5)P4 is dephosphorylated to I(1,4,5)P3 by PTEN in the cytosol
Reaction: I(1,3,4,5)P4 + H2O → Pi + IP3
Takes place in: cytosol
Catalyst: PTEN:Mg2+, inositol-1,3,4,5-tetrakisphosphate 3-phosphatase activity
Where:
  PTEN:Mg2+ = complex of Mg2+, TEP1
Evidence (PubMed): 10866302, 9593664
Leads on, in another pathway, to: I(1,4,5)P3 is dephosphorylated to I(1,4)P2 by INPP5(4) in the cytosol (in Synthesis of IP2, IP, and Ins in the cytosol)

4. PI(4,5)P2 is hydrolysed to I(1,4,5)P3 and DAG by tethered PLC[1] at the plasma membrane
Reaction: H2O [cytosol] + PIP2 [plasma membrane] → H+ [cytosol] + IP3 [cytosol] + DAG [plasma membrane]
Catalyst: PLCdegh [plasma membrane], phosphatidylinositol-4,5-bisphosphate phospholipase C activity (EC 3.1.4.11)
Where:
  PLCdegh = any of PLCE1:Ca2+, PLCG1:Ca2+, PLCG2:Ca2+, PLCH1:Ca2+, PLCH2:Ca2+
  PLCE1:Ca2+ = complex of PLCE1 (PLC1), Ca2+
  PLCG1:Ca2+ = complex of PLCG1 (PLC1), Ca2+
  PLCG2:Ca2+ = complex of PLCG2 (PLC1), Ca2+
  PLCH1:Ca2+ = complex of Ca2+, PLCH1 (PLC1)
  PLCH2:Ca2+ = complex of PLCH2 (PLC1), Ca2+
Evidence (PubMed): 11022047, 2841328, 11022048, 7890667, 19179337, 9360711, 2550068, 15702972, 16107206
Follows, from another pathway: PI4P is phosphorylated to PI(4,5)P2 by PIP5K1A-C at the plasma membrane (in Synthesis of PIPs at the plasma membrane); PTEN dephosphorylates PIP3 (in Synthesis of PIPs at the plasma membrane); PI5P is phosphorylated to PI(4,5)P2 by PIP4K2 dimers at the plasma membrane (in Synthesis of PIPs at the plasma membrane)
Leads on, in another pathway, to: DAG stimulates protein kinase C-delta (in Role of phospholipids in phagocytosis); I(1,4,5)P3 is dephosphorylated to I(1,4)P2 by INPP5(4) in the cytosol (in Synthesis of IP2, IP, and Ins in the cytosol)

Members (5): INP52, INP53, INP54, PLC1, TEP1